Organism: Marchantia polymorpha
Source: MapMan bin assignment (PLAZA 5.0)

Genes assigned to this bin (1):
- Mapoly0037s0034

MapMan bin: Cell cycle organisation > DNA replication > maturation > ribonuclease H2 complex > subunit B
Identifier: 13.2.4.1.2
Parent bin: Cell cycle organisation > DNA replication > maturation > ribonuclease H2 complex
